Gut microbiome atlas model msp_1437: Ascorbate and aldarate metabolism
Organism: unclassified Lachnoclostridium (metagenomic species pangenome msp_1437)
6 reactions.
The model file names no subsystems; reactions are grouped by the subsystem or pathway that their identifiers have in BiGG, VMH, KEGG or MetaCyc, so a group may be only a fragment of its pathway.

reaction | equation | compartment | EC | gene rule | PMID
D-Glucuronolactone:NAD+ oxidoreductase | 2 H2O + NAD + Glucurone → NADH + 3 H+ + D-Glucarate | cytosol | 1.2.1.3 | - | -
D-Glucarate hydro-lyase | D-Glucarate → H2O + 5-Dehydro-4-deoxy-D-glucarate | cytosol | 4.2.1.40 | - | -
5-Dehydro-4-deoxy-D-glucarate tartronate-semialdehyde-lyase | 5-Dehydro-4-deoxy-D-glucarate ⇌ Pyruvate + Tartronate semialdehyde | cytosol | 4.1.2.20 | - | -
rxn02346 | Pyruvate + Tartronate semialdehyde ⇌ 2-Dehydro-3-deoxy-D-glucarate | cytosol | 4.1.2.20 | - | -
D-glucarate hydro-lyase | D-Glucarate → H2O + 2-Dehydro-3-deoxy-D-glucarate | cytosol | 4.2.1.40 | - | -
D-galactarate hydro-lyase | D-Mucic acid → H2O + 5-Dehydro-4-deoxy-D-glucarate | cytosol | 4.2.1.42 | - | -